Adenosylcobalamin biosynthesis in Paenibacillus pasadenensis

Class: Cofactor biosynthesis. Proteins placed by automatic annotation (unreviewed entries).

Sub-pathway: adenosylcobalamin from cob(II)yrinate a,c-diamide
Step 2 of 7: corrinoid adenosyltransferase (EC 2.5.1.17). Genes: B8V81_3531 (A0A2N5N453)
  2 cob(II)yrinate a,c diamide + reduced [electron-transfer flavoprotein] + 2 ATP = 2 adenosylcob(III)yrinate a,c-diamide + 2 triphosphate + oxidized [electron-transfer flavoprotein] + 3 H(+) [RHEA:11528]
  2 cob(II)alamin + reduced [electron-transfer flavoprotein] + 2 ATP = 2 adenosylcob(III)alamin + 2 triphosphate + oxidized [electron-transfer flavoprotein] + 3 H(+) [RHEA:28671]
